Organism: Magnolia biondii
Source: MapMan bin assignment (PLAZA 5.0)

Genes assigned to this bin (1):
- MBI19_g30015_MAGBIO

MapMan bin: Multi-process regulation > ppGpp (hyperphosphorylated guanylate) signalling > ppGpp hydrolase (RSH1)
Identifier: 27.13.3
Parent bin: Multi-process regulation > ppGpp (hyperphosphorylated guanylate) signalling
